thiamine salvage II

Organism: Zea mays Ky21
Source: MaizeGDB_E2P2_Ky21 E2P2 pathway table (computationally predicted pathway/genome database)
The source copy stores no step order; order and directions below are inferred from shared metabolites.

Reactions in order:
1. ATP + 5-(2-hydroxyethyl)-4-methylthiazole => H+ + ADP + 4-methyl-5-(2-phosphooxyethyl)thiazole (EC 2.7.1.50; THIAZOLSYN3-RXN)
   enzyme: hydroxyethylthiazole kinase, encoded by Zm00031ab354890
2. 4-methyl-5-(2-phosphooxyethyl)thiazole + 4-amino-2-methyl-5-(diphosphooxymethyl)pyrimidine + H+ => thiamine phosphate + diphosphate (EC 2.5.1.3; THI-P-SYN-RXN)
   enzyme: thiamine phosphate synthase, encoded by Zm00031ab143620, Zm00031ab244430, Zm00031ab275890, Zm00031ab402510

Genes (5): Zm00031ab354890, Zm00031ab143620, Zm00031ab244430, Zm00031ab275890, Zm00031ab402510

Identifier: PWY-6897
Synonyms: thiamin salvage II
Pathway class: Thiamine Diphosphate Salvage
Evidence in the reference record: computational
